One carbon pool by folate - Phormidium yuhuli
KEGG pathway pyh00670
Organism: Phormidium yuhuli (Prokaryotes > Bacteria > Cyanobacteriota > Phormidium)
Projected from a reference pathway through KEGG orthologs, so not all of it need apply to this organism.
Only part of this genome's gene assignments is listed here.
Class: Metabolism > Metabolism of cofactors and vitamins

C1-unit interconversion, prokaryotes (module M00140, partly present)
1. Tetrahydrofolate <=> 5,10-Methylenetetrahydrofolate. 5,10-Methylenetetrahydrofolate + Glycine + H2O <=> Tetrahydrofolate + L-Serine (R00945, EC 2.1.2.1). Catalysed by glycine hydroxymethyltransferase: NEA10_10415.
2. 5,10-Methylenetetrahydrofolate <=> 5,10-Methenyltetrahydrofolate. 5,10-Methylenetetrahydrofolate + NADP+ <=> 5,10-Methenyltetrahydrofolate + NADPH (R01220, EC 1.5.1.5). Catalysed by methylenetetrahydrofolate dehydrogenase (NADP+) / methenyltetrahydrofolate cyclohydrolase: folD (NEA10_00855).
3. 5,10-Methenyltetrahydrofolate <=> 10-Formyltetrahydrofolate. 5,10-Methenyltetrahydrofolate + H2O <=> 10-Formyltetrahydrofolate + H+ (R01655, EC 3.5.4.9). Catalysed by methylenetetrahydrofolate dehydrogenase (NADP+) / methenyltetrahydrofolate cyclohydrolase: folD.
4. 10-Formyltetrahydrofolate <=> Tetrahydrofolate. Reaction R00943.

Methionine degradation (module M00035, partly present)
1. L-Methionine => S-Adenosyl-L-methionine. Orthophosphate + Diphosphate + S-Adenosyl-L-methionine <=> ATP + L-Methionine + H2O (R00177, EC 2.5.1.6). Catalysed by S-adenosylmethionine synthetase: metK (NEA10_15335).
2. S-Adenosyl-L-methionine => S-Adenosyl-L-homocysteine. S-Adenosyl-L-methionine + DNA cytosine <=> S-Adenosyl-L-homocysteine + 5-Methylcytosine in DNA (R04858, EC 2.1.1.37). Catalysed by DNA (cytosine-5)-methyltransferase 1: NEA10_02005, NEA10_04115, NEA10_08280.
3. S-Adenosyl-L-homocysteine => L-Homocysteine. S-Adenosyl-L-homocysteine + H2O <=> Adenosine + L-Homocysteine (R00192, EC 3.13.2.1). Catalysed by adenosylhomocysteinase: ahcY (NEA10_05605).
4. L-Serine + L-Homocysteine => L-Cystathionine. Reaction R01290.

Further reactions
- 5-Methyltetrahydrofolate <=> Tetrahydrofolate. 5-Methyltetrahydrofolate + L-Homocysteine <=> Tetrahydrofolate + L-Methionine (R00946, EC 2.1.1.13). Catalysed by 5-methyltetrahydrofolate--homocysteine methyltransferase: metH (NEA10_18820).
- Tetrahydrofolate <=> 5,10-Methylenetetrahydrofolate. [Protein]-S8-aminomethyldihydrolipoyllysine + Tetrahydrofolate <=> Dihydrolipoylprotein + 5,10-Methylenetetrahydrofolate + Ammonia (R04125, EC 2.1.2.10). Catalysed by glycine cleavage system T protein (aminomethyltransferase): gcvT (NEA10_13340).
- 5,10-Methylenetetrahydrofolate <=> Dihydrofolate. dUMP + 5,10-Methylenetetrahydrofolate <=> Dihydrofolate + dTMP (R02101, EC 2.1.1.45). Catalysed by thymidylate synthase: NEA10_12560.
- 5,10-Methylenetetrahydrofolate => 5-Methyltetrahydrofolate. 5-Methyltetrahydrofolate + NAD+ <=> 5,10-Methylenetetrahydrofolate + NADH + H+ (R07168, EC 1.5.1.54). Catalysed by methylenetetrahydrofolate reductase (NADH): NEA10_01475.
- 5,10-Methenyltetrahydrofolate => Folinic acid. Folinic acid <=> 5,10-Methenyltetrahydrofolate + H2O (R02300, EC 2.1.2.10). Catalysed by glycine cleavage system T protein (aminomethyltransferase): gcvT.
- Folinic acid => 5,10-Methenyltetrahydrofolate. ATP + Folinic acid + H+ <=> ADP + Orthophosphate + 5,10-Methenyltetrahydrofolate (R02301, EC 6.3.3.2). Catalysed by 5-formyltetrahydrofolate cyclo-ligase: NEA10_02445.
- 5,10-Methenyltetrahydrofolate => Tetrahydrofolate. 5'-Phosphoribosylglycinamide + 5,10-Methenyltetrahydrofolate + H2O <=> 5'-Phosphoribosyl-N-formylglycinamide + Tetrahydrofolate (R04326, EC 2.1.2.2). Catalysed by phosphoribosylglycinamide formyltransferase 1: purN (NEA10_17960).
- 10-Formyltetrahydrofolate => Tetrahydrofolate. 10-Formyltetrahydrofolate + H2O <=> Formate + Tetrahydrofolate (R00944, EC 3.5.1.10). Catalysed by formyltetrahydrofolate deformylase: purU (NEA10_02095).
- 10-Formyltetrahydrofolate <=> Tetrahydrofolate. 10-Formyltetrahydrofolate + 5'-Phosphoribosylglycinamide <=> Tetrahydrofolate + 5'-Phosphoribosyl-N-formylglycinamide (R04325, EC 2.1.2.2). Catalysed by phosphoribosylglycinamide formyltransferase 1: purN.
- 10-Formyltetrahydrofolate <=> Tetrahydrofolate. 10-Formyltetrahydrofolate + 1-(5'-Phosphoribosyl)-5-amino-4-imidazolecarboxamide <=> Tetrahydrofolate + 1-(5'-Phosphoribosyl)-5-formamido-4-imidazolecarboxamide (R04560, EC 2.1.2.3). Catalysed by phosphoribosylaminoimidazolecarboxamide formyltransferase / IMP cyclohydrolase: purH (NEA10_11975).

Other genes on the map
- gcvP (NEA10_19825): aminomethyl-transferring glycine dehydrogenase [K00281; EC 1.4.4.2]
- lpdA (NEA10_08055): dihydrolipoyl dehydrogenase [K00382; EC 1.8.1.4]
- gcvH (NEA10_12820): glycine cleavage system H protein [K02437]

Modules complete in this genome
- Glycine cleavage system (M00621)
